MapMan bin: Protein biosynthesis > ribosome biogenesis
Species: Oryza brachyantha
Database: MapMan bin assignment (PLAZA 5.0)
Identifier: 17.1
Parent bin: Protein biosynthesis
Child terms with annotated genes: Protein biosynthesis > ribosome biogenesis > rRNA biosynthesis (33); Protein biosynthesis > ribosome biogenesis > large ribosomal subunit (LSU) (153); Protein biosynthesis > ribosome biogenesis > small ribosomal subunit (SSU) (107); Protein biosynthesis > ribosome biogenesis > ribosome assembly (1)

Protein biosynthesis > ribosome biogenesis > rRNA biosynthesis (33):
- LOC102700923 (ribosomal RNA small subunit methyltransferase-like)
- LOC102701427 (H/ACA ribonucleoprotein complex subunit 4)
- LOC102701697 (rRNA 2'-O-methyltransferase fibrillarin 2-like)
- LOC102702513 (putative H/ACA ribonucleoprotein complex subunit 1-like protein 1)
- LOC102704737 (pumilio homolog 23)
- LOC102707576 (ankyrin repeat and SAM domain-containing protein 6-like)
- LOC102708875 (putative ribosomal large subunit pseudouridine synthase SVR1, chloroplastic)
- LOC102708890 (nucleolin 2-like)
- LOC102709192 (ribosomal RNA small subunit methyltransferase, mitochondrial-like)
- LOC102709819 (18S rRNA (guanine-N(7))-methyltransferase RID2)
- LOC102710987 (rRNA-processing protein FCF1 homolog)
- LOC102711012 (NF-kappa-B-activating protein)
- LOC102711136 (probable nucleolar protein 5-2)
- LOC102711412 (probable nucleolar protein 5-2)
- LOC102712420 (ribosome biogenesis protein BRX1 homolog 1-like)
- LOC102712705 (nucleolar protein 56-like)
- LOC102714293 (U3 small nucleolar RNA-associated protein 25)
- LOC102714448 (uncharacterized LOC102714448)
- LOC102714845 (DEAD-box ATP-dependent RNA helicase 57)
- LOC102717459 (nucleolin 1)
- LOC102719576 (pumilio homolog 24)
- LOC102722656 (NHP2-like protein 1)
- OB01G15400
- OB01G25780
- OB01G43700
- OB02G10920
- OB02G11650
- OB02G31630
- OB05G14700
- OB05G29570
- OB07G29060
- OB12G15010
- OB12G16700

Protein biosynthesis > ribosome biogenesis > large ribosomal subunit (LSU) (153):
LOC102709880, LOC102713082, LOC102701402, LOC102707222, LOC102715294, OB07G19100, OB07G21470, LOC102716236, LOC102717628, LOC102700167, LOC102704245, LOC102721455, OB05G14450, OB09G21930, LOC102712080, LOC102710596, LOC102708719, LOC102704783, LOC102710926, OB10G19490, OB03G19800, OB04G23180, OB12G13020, LOC102699733, LOC102717929,
LOC102706768, LOC102711519, LOC102706482, LOC102720993, OB02G42750, OB01G35700, LOC102707812, OB07G15510, LOC102722650, LOC102701170, LOC102719977, OB05G21100, LOC102718015, LOC102709614, LOC102706458, OB07G22420, OB03G39600, OB02G37850, OB10G19960, LOC102699402, LOC102715572, OB02G43750, OB06G15470, LOC102722685, OB03G46370,
LOC102721925, LOC102707498, OB03G35330, LOC102701143, LOC102706741, LOC102708272, LOC102714936, OB04G17100, OB04G16420, LOC121055719, LOC102713246, OB08G19380, LOC102706461, OB08G30280, LOC102717403, LOC102717989, OB05G33450, OB08G15370, LOC102714228, OB03G35510, OB12G25940, OB06G14830, OB10G15250, LOC102710059, LOC102703751,
LOC102719331, LOC102701424, LOC102723052, OB09G20950, OB07G26770, OB02G43780, OB08G30290, LOC102718710, LOC102704270, OB03G13100, LOC102712658, LOC102707422, OB05G14710, LOC102717456, LOC102704755, LOC102701707, LOC102712937, LOC102716013, LOC102707916, LOC102703603, OB02G14960, OB03G26660, OB03G27070, LOC102716850, LOC102716420,
LOC102714311, LOC102708357, LOC102717845, OB05G19510, OB10G26500, LOC102712142, LOC102707998, LOC102711070, LOC102710114, LOC102710122, OB01G34970, LOC102699442, LOC102699382, LOC102715458, LOC102722233, LOC102703723, LOC102704391, LOC102700692, OB09G26830, OB09G21070, LOC102705337, LOC102714946, LOC102721708, OB12G10330, OB05G31870,
LOC102717093, LOC102716453, OB04G25750, LOC102701740, LOC102709664, LOC102717298, LOC102699905, LOC102704336, LOC102714013, LOC102708543, OB01G15740, LOC102710332, LOC102715515, LOC102699419, LOC102704948, LOC102709011, LOC102703419, OB01G45470, OB01G22560, LOC102712684, LOC102719418, OB07G31550, LOC102705325, OB03G21440, OB03G19780,
LOC102713908, LOC102722192, OB08G18020

Protein biosynthesis > ribosome biogenesis > small ribosomal subunit (SSU) (107):
- LOC102704019 (40S ribosomal protein S3a)
- OB03G44420
- OB04G16300
- LOC102704262 (U3 small nucleolar RNA-associated protein 18 homolog)
- OB01G44280
- LOC102714148 (serine/threonine-protein kinase rio2)
- LOC102699953 (40S ribosomal protein S11)
- OB08G11380
- LOC102701111 (ubiquitin-40S ribosomal protein S27a-like)
- LOC102700604 (40S ribosomal protein S19)
- OB11G25490
- LOC102722237 (40S ribosomal protein S25-4)
- LOC102711058 (40S ribosomal protein S10-1)
- LOC102712152 (WD repeat-containing protein 3)
- LOC102700730 (40S ribosomal protein S3-3)
- OB03G16100
- OB05G27090
- OB03G15030
- LOC102706176 (U3 small nucleolar RNA-associated protein 14-like)
- LOC102708522 (periodic tryptophan protein 2)
- LOC102710221 (rRNA biogenesis protein RRP5)
- OB04G30010
- LOC102714133 (U3 small nucleolar ribonucleoprotein protein MPP10)
- LOC102718095 (protein SLOW WALKER 1)
- LOC102715662 (40S ribosomal protein S7)
- OB12G21020
- LOC102720928 (U3 small nucleolar ribonucleoprotein protein MPP10)
- LOC102723059 (40S ribosomal protein S26-like)
- LOC102714628 (40S ribosomal protein S7)
- LOC102704298 (40S ribosomal protein S3a-like)
- OB10G17560
- LOC102707518 (40S ribosomal protein S25-2-like)
- LOC102702159 (40S ribosomal protein S4)
- LOC102709721 (40S ribosomal protein S6)
- LOC102711730 (40S ribosomal protein S19-like)
- OB09G14590
- LOC102714577 (U3 small nucleolar ribonucleoprotein protein IMP4)
- LOC102718760 (40S ribosomal protein S11-like)
- OB02G23100
- OB03G40330
- LOC102720866 (40S ribosomal protein S20-1-like)
- LOC102708046 (nucleolar protein 14)
- LOC102703446 (40S ribosomal protein S3a-like)
- LOC102699443 (40S ribosomal protein S15a-5-like)
- LOC102704651 (DDB1- and CUL4-associated factor 13)
- OB01G45060
- OB02G24720
- OB01G36100
- LOC102714073 (40S ribosomal protein S8)
- OB05G16320
- LOC102723046 (U3 small nucleolar ribonucleoprotein protein IMP3)
- OB12G11540
- LOC102704327 (40S ribosomal protein S8-like)
- LOC102704088 (40S ribosomal protein S20-1-like)
- LOC102702095 (ubiquitin-40S ribosomal protein S27a)
- OB07G28120
- OB03G35030
- LOC102717936 (40S ribosomal protein S4-like)
- LOC102711992 (40S ribosomal protein S13-2-like)
- LOC102706264 (40S ribosomal protein S3a-like)
- OB03G28340
- LOC102707815 (ubiquitin-40S ribosomal protein S27a-1)
- LOC102705608 (40S ribosomal protein S9-2)
- OB03G42730
- LOC102707931 (eukaryotic translation initiation factor 5B)
- OB03G29870
- OB11G20650
- LOC102706954 (40S ribosomal protein S12-like)
- LOC102716664 (40S ribosomal protein SA-like)
- OB11G11260
- LOC102708969 (40S ribosomal protein S14)
- OB12G14020
- OB03G44060
- OB03G44410
- OB0053G10070
- LOC102718745 (40S ribosomal protein S20)
- LOC102712187 (40S ribosomal protein S12)
- LOC102720558 (40S ribosomal protein S9-2-like)
- OB01G43390
- LOC102718988 (40S ribosomal protein S15a-1)
- LOC102715628 (40S ribosomal protein S10-1-like)
- LOC102722351 (40S ribosomal protein S9-2-like)
- OB01G38280
- OB03G45150
- LOC102718139 (adenylate kinase isoenzyme 6 homolog)
- OB10G17580
- LOC102715715 (probable U3 small nucleolar RNA-associated protein 7)
- LOC102716565 (40S ribosomal protein S7-like)
- LOC102719832 (40S ribosomal protein S14)
- OB04G18260
- LOC102721464 (40S ribosomal protein S9-2-like)
- LOC102702838 (40S ribosomal protein S14-like)
- OB06G25960
- LOC102710875 (guanine nucleotide-binding protein subunit beta-like protein B)
- OB03G10770
- LOC102701511 (40S ribosomal protein S24-1)
- LOC102700619 (uncharacterized protein At3g06530)
- OB07G15190
- LOC102705023 (RNA-binding protein PNO1)
- LOC102711984 (U3 small nucleolar RNA-associated protein 21 homolog)
- OB04G30510
- OB07G27770
- OB07G13590
- LOC102709611 (40S ribosomal protein S11)
- OB03G11150
- LOC102708910 (40S ribosomal protein S3-1-like)
- LOC102710605 (U3 small nucleolar RNA-associated protein 6 homolog)

Protein biosynthesis > ribosome biogenesis > ribosome assembly (1):
LOC102707982
